MapMan bin: Cell cycle organisation > mitosis and meiosis > sister chromatid separation > spindle assembly checkpoint machinery > checkpoint protein (BUB3)
Species: Ananas comosus
Database: MapMan bin assignment (PLAZA 5.0)
Identifier: 13.3.4.5.2
Parent bin: Cell cycle organisation > mitosis and meiosis > sister chromatid separation > spindle assembly checkpoint machinery

Genes assigned to this bin (2):
- Aco000094
- Aco003816
